Organism: Utricularia gibba
Source: MapMan bin assignment (PLAZA 5.0)

Component CcmFn (1):
unitig_87.g27975

Component CcmH (1):
unitig_37.g12255

MapMan bin: Cellular respiration > oxidative phosphorylation > cytochrome c > CCM cytochrome c maturation system (system I) > apocytochrome-heme assembly complex
Identifier: 2.4.4.2.3
Parent bin: Cellular respiration > oxidative phosphorylation > cytochrome c > CCM cytochrome c maturation system (system I)
Child terms with annotated genes: Cellular respiration > oxidative phosphorylation > cytochrome c > CCM cytochrome c maturation system (system I) > apocytochrome-heme assembly complex > component CcmFn (1); Cellular respiration > oxidative phosphorylation > cytochrome c > CCM cytochrome c maturation system (system I) > apocytochrome-heme assembly complex > component CcmH (1)
